MapMan bin: Solute transport > primary active transport > ABC superfamily > ABC2 family > subfamily ABCG transporter
Species: Trifolium pratense
Database: MapMan bin assignment (PLAZA 5.0)
Identifier: 24.1.3.2.2
Parent bin: Solute transport > primary active transport > ABC superfamily > ABC2 family

Genes assigned to this bin (40):
TPR.G34516 TPR.G34511 TPR.G12112 TPR.G11520 TPR.G9360 TPR.G19526 TPR.G4902 TPR.G2538 TPR.G6507 TPR.G1955 TPR.G8858 TPR.G9930 TPR.G26796 TPR.G10393 TPR.G13750 TPR.G7763 TPR.G8994 TPR.G21169 TPR.G13747 TPR.G9798 TPR.G17959 TPR.G21233 TPR.G2828 TPR.G2880 TPR.G9358
TPR.G35219 TPR.G34448 TPR.G6145 TPR.G22710 TPR.G28226 TPR.G29197 TPR.G38653 TPR.G37409 TPR.G1291 TPR.G19546 TPR.G12558 TPR.G24391 TPR.G5725 TPR.G18250 TPR.G36877
